Solute transport > carrier-mediated transport > APC superfamily > APC family > amino acid transporter (LAT)
Vaccinium macrocarpon, MapMan bin assignment (PLAZA 5.0)

Identifier: 24.2.3.5.1
Parent bin: Solute transport > carrier-mediated transport > APC superfamily > APC family

Genes assigned to this bin (4):
vmacro00054, vmacro01972, vmacro17328, vmacro22752
